AMP biosynthesis via de novo pathway in Drosophila yakuba

Class: Purine metabolism. Proteins placed by automatic annotation (unreviewed entries).

Sub-pathway: AMP from IMP
Step 2 of 2: adenylosuccinate lyase (EC 4.3.2.2). Genes: Dyak\GE26115 (Dyak_GE26115, B4PM94)
  (2S)-2-[5-amino-1-(5-phospho-beta-D-ribosyl)imidazole-4-carboxamido]succinate = 5-amino-1-(5-phospho-beta-D-ribosyl)imidazole-4-carboxamide + fumarate [RHEA:23920]
  N(6)-(1,2-dicarboxyethyl)-AMP = fumarate + AMP [RHEA:16853]
